MapMan bin: Coenzyme metabolism > iron-sulfur cluster assembly machinery > mitochondrial ISC system > export machinery
Species: Eragrostis curvula
Database: MapMan bin assignment (PLAZA 5.0)
Identifier: 7.11.2.3
Parent bin: Coenzyme metabolism > iron-sulfur cluster assembly machinery > mitochondrial ISC system
Child terms with annotated genes: Coenzyme metabolism > iron-sulfur cluster assembly machinery > mitochondrial ISC system > export machinery > transport protein (ATM) (2); Coenzyme metabolism > iron-sulfur cluster assembly machinery > mitochondrial ISC system > export machinery > sulfhydryl oxidase (ERV1) (1)

Coenzyme metabolism > iron-sulfur cluster assembly machinery > mitochondrial ISC system > export machinery > transport protein (ATM) (2):
EJB05_06782, EJB05_56008

Coenzyme metabolism > iron-sulfur cluster assembly machinery > mitochondrial ISC system > export machinery > sulfhydryl oxidase (ERV1) (1):
EJB05_07619
